A KEGG organism pathway
Organism: Mesoterricola sediminis (Prokaryotes > Bacteria > Acidobacteriota > Mesoterricola)
Genes are placed on KEGG's reference pathway by orthology. The organism may not use every step.

[Interactions and regulation (reference wiring, genes placed by orthology)]
- nifS_1/nifS-1 activates METESE_24650 [TST].
- METESE_16860 [moaD] activates METESE_23560 [MOCS2B].
- METESE_01130 [thiS] activates thiF.

[Genes]
- nifS_1 (METESE_24720): aminotransferase [K04487; EC 2.8.1.7]
- nifS-1 (METESE_28310): cysteine desulfurase NifS [K04487; EC 2.8.1.7]
- METESE_24650: thiosulfate sulfurtransferase [K01011; EC 2.8.1.1, 2.8.1.2]
- mnmA (METESE_19890): tRNA-specific 2-thiouridylase MnmA [K00566; EC 2.8.1.13]
- METESE_23560: molybdenum cofactor biosynthesis protein MoaE [K03635; EC 2.8.1.12]
- moaA (METESE_00560): cyclic pyranopterin monophosphate synthase [K03639; EC 4.1.99.22]
- METESE_16860: hypothetical protein [K03636]
- moaC (METESE_01730): cyclic pyranopterin monophosphate synthase accessory protein [K03637; EC 4.6.1.17]
- mogA (METESE_11010): molybdopterin adenylyltransferase [K03831; EC 2.7.7.75]
- METESE_01130: thiamine biosynthesis protein ThiS [K03154]
- thiF (METESE_34580): sulfur carrier protein ThiS adenylyltransferase [K03148; EC 2.7.7.73]

The pathway described above: Sulfur relay system - Mesoterricola sediminis
KEGG pathway msea04122
Class: Genetic Information Processing > Folding, sorting and degradation
